MapMan bin: Vesicle trafficking > multi-pathway trafficking regulation > clathrin coated vesicle (CCV) machinery > AP-3 cargo adaptor complex > medium subunit mu (AP3M)
Species: Arabidopsis thaliana
Database: MapMan bin assignment (MapMan store resource 532)
Identifier: 22.5.1.4.3
Parent bin: Vesicle trafficking > multi-pathway trafficking regulation > clathrin coated vesicle (CCV) machinery > AP-3 cargo adaptor complex

Genes assigned to this bin (1):
- ZIP4
